A KEGG organism pathway
Organism: Necator americanus (New World hookworm) (Eukaryotes > Animals > other Ecdysozoa > Nematodes)
The steps and any description are KEGG's general ones. This genome's genes are matched to them by orthology.

## Genes
* s-rRNA: s-rRNA [K26191]
* l-rRNA: l-rRNA [K26192]
* NECAME_15787: ribosomal protein S2 [K02998]
* NECAME_03599: ribosomal protein S5 [K02981]
* NECAME_13256: ribosomal protein S3 [K02985]
* NECAME_02569: ribosomal S3Ae family protein [K02984]
* NECAME_17577: Ribosomal family S4e [K02987]
* NECAME_02687: ribosomal protein S7 [K02989]
* NECAME_13190: ribosomal protein S6e [K02991]
* NECAME_11496: ribosomal protein S7e [K02993]
* NECAME_05429: ribosomal protein S8.e [K02995]
* NECAME_02149: ribosomal protein S4 [K02997]
* NECAME_02729: Plectin/S10 domain protein [K02947]
* NECAME_10579: ribosomal protein S17 [K02949]
* NECAME_10018: ribosomal protein L7Ae [K02951]
* NECAME_16739: ribosomal protein S15 [K02953]
* NECAME_02900: ribosomal protein S11 [K02955]
* NECAME_02206: ribosomal protein S19 [K02958]
* NECAME_08516: ribosomal protein S8 [K02957]
* NECAME_07378: ribosomal protein S9 [K02960]
* NECAME_12330: ribosomal S17 [K02962]
* NECAME_03990: ribosomal protein S13p/S18e [K02964]
* NECAME_11705: ribosomal protein S19e [K02966]
* NECAME_03393: ribosomal protein S10 [K02969]
* NECAME_15870: ribosomal protein S23 [K02973]
* NECAME_02071: Ribosomal protein S24e [K02974]
* NECAME_10344: ribosomal protein S26e [K02976]
* NECAME_01034: Ribosomal protein S27 [K02978]
* NECAME_17157: Ribosomal protein S27a [K02977]
* NECAME_16522: ribosomal protein S28e [K02979]
* NECAME_16622: ribosomal protein S14p/S29e [K02980]
* NECAME_02984: ribosomal protein S30 [K02983]
* NECAME_10128: putative ribosomal protein S2 [K02967]
* NECAME_06482: ribosomal protein S5 domain protein [K02988]
* NECAME_16732: hypothetical protein [K02990]
* NECAME_05895: hypothetical protein [K02996]
* NECAME_11631: hypothetical protein [K02946]
* NECAME_08122: ribosomal protein S11 [K02948]
* NECAME_03963: ribosomal protein S12 [K02950]
* NECAME_11187: ribosomal protein S14p/S29e [K02954]
* NECAME_03405: hypothetical protein [K02956]
* NECAME_12477: hypothetical protein [K02961]
* NECAME_05762: putative ribosomal protein S18 [K02963]
* NECAME_08579: ribosomal protein S21 [K02970]
* NECAME_10239: hypothetical protein [K17405]
* NECAME_08751: hypothetical protein [K17406]
* NECAME_00690: hypothetical protein [K17407]
* NECAME_17473: hypothetical protein [K17410]
* NECAME_15904: hypothetical protein [K17412]
* NECAME_03264: hypothetical protein [K17413]
* NECAME_15858: hypothetical protein [K27290]
* NECAME_17071: hypothetical protein [K17659]
* NECAME_05628: ribosomal protein L3 [K02925]
* NECAME_16040: ribosomal protein, L4/L1 family [K02930]
* NECAME_00686: ribosomal L18p/L5e family protein [K02932]
* NECAME_04203: ribosomal L18p/L5e family protein [K02932]
* NECAME_14272: ribosomal protein L6e [K02934]
* NECAME_10051: ribosomal protein L30p/L7e [K02937]
* NECAME_13796: ribosomal protein L7Ae [K02936]
* NECAME_04756: Ribosomal Proteins L2, RNA binding domain protein [K02938]
* NECAME_11616: ribosomal protein L6 [K02940]
* NECAME_01019: ribosomal protein L10.e [K02866]
* NECAME_04815: ribosomal protein, L1P family [K02865]
* NECAME_00684: ribosomal protein L5 [K02868]
* NECAME_11471: Ribosomal protein L11, RNA binding domain protein [K02870]
* NECAME_01047: ribosomal protein L13e [K02873]
* NECAME_13939: ribosomal protein L13 [K02872]
* NECAME_00787: ribosomal protein L14 [K02875]
* NECAME_08950: ribosomal L15 [K02877]
* NECAME_04000: eukaryotic ribosomal protein L18 [K02883]
* NECAME_05085: ribosomal L18ae protein [K02882]
* NECAME_02807: ribosomal protein L19e [K02885]
* NECAME_03088: ribosomal protein L21e [K02889]
* NECAME_03654: ribosomal L22e protein [K02891]
* NECAME_11011: ribosomal protein L23 [K02893]
* NECAME_02730: ribosomal protein L24e [K02896]
* NECAME_12425: ribosomal protein L24e [K02896]
* NECAME_10434: ribosomal protein L24 [K02898]
* NECAME_01928: ribosomal L28e protein [K02903]
* NECAME_12394: ribosomal L29e protein [K02905]
* NECAME_08644: ribosomal protein L7Ae [K02908]
* NECAME_16420: ribosomal protein L31e [K02910]
* NECAME_08967: ribosomal protein L32 [K02912]
* NECAME_04003: ribosomal protein L34e [K02915]
* NECAME_02656: putative ribosomal protein L29 [K02918]
* NECAME_07420: ribosomal protein L29 [K02918]
* NECAME_18007: hypothetical protein [K02918]
* NECAME_04732: ribosomal protein L35Ae [K02917]
* NECAME_15667: ribosomal protein L37e [K02922]
* NECAME_08612: ribosomal protein L37a [K02921]
* NECAME_01282: ribosomal L38e protein [K02923]
* NECAME_15857: ribosomal L39 protein [K02924]
* NECAME_18120: ribosomal L40e family protein [K02927]
* NECAME_08430: ribosomal protein L44 [K02929]
* NECAME_00662: ribosomal protein L10 [K02941]
* NECAME_03459: 60s Acidic ribosomal protein [K02943]
* NECAME_04639: 60s Acidic ribosomal protein [K02943]
* NECAME_07601: ribosomal protein, L1P family [K02863]
* NECAME_05392: Ribosomal Proteins L2, RNA binding domain protein [K02886]
* NECAME_10129: ribosomal protein, L4/L1 family [K02926]
* NECAME_14771: ribosomal protein L9 domain protein [K02939]
* NECAME_12860: Ribosomal protein L11 domain protein [K02867]
* NECAME_05982: Ribosomal protein L7/L12 domain protein [K02935]
* NECAME_14243: ribosomal protein L14p/L23e [K02874]
* NECAME_02762: hypothetical protein [K02876]
* NECAME_11194: ribosomal protein L16 [K02878]
* NECAME_08625: hypothetical protein [K02881]
* NECAME_05595: ribosomal protein L19 [K02884]
* NECAME_06800: putative ribosomal protein L20 [K02887]
* NECAME_12729: REX1 DNA Repair [K02890]
* NECAME_02795: hypothetical protein [K02895]
* NECAME_08534: hypothetical protein [K02916]
* NECAME_12701: hypothetical protein [K17418]
* NECAME_11487: phosphatidylethanolamine-binding protein [K17419]
* NECAME_14062: hypothetical protein [K17420]
* NECAME_11802: hypothetical protein [K17421]
* NECAME_01428: hypothetical protein [K17424]
* NECAME_09563: Tim44-like domain protein [K17426]
* NECAME_17379: hypothetical protein [K17429]
* NECAME_03024: hypothetical protein [K17430]
* NECAME_09089: hypothetical protein [K17431]
* NECAME_10389: hypothetical protein [K17432]
* NECAME_15119: hypothetical protein [K17434]
* NECAME_13551: TSC-22/dip/bun family protein [K15033; EC 3.1.1.29]
* NECAME_00805: hypothetical protein [K29077]

The pathway described above: Ribosome - Necator americanus (New World hookworm)
KEGG pathway nai03010
Class: Genetic Information Processing > Translation
